IMP biosynthesis via salvage pathway in Cariama cristata

Class: Purine metabolism. Proteins placed by automatic annotation (unreviewed entries).

Sub-pathway: IMP from hypoxanthine
Step 1 of 1: hypoxanthine phosphoribosyltransferase (EC 2.4.2.8). Genes: N322_04917 (A0A091MAE0)
  IMP + diphosphate = hypoxanthine + 5-phospho-alpha-D-ribose 1-diphosphate [RHEA:17973]
  GMP + diphosphate = guanine + 5-phospho-alpha-D-ribose 1-diphosphate [RHEA:25424]
